A KEGG organism pathway
Organism: Halohasta litchfieldiae (Prokaryotes > Archaea > Methanobacteriota > Halohasta)
The steps and any description are KEGG's general ones. This genome's genes are matched to them by orthology.
Only part of this genome's gene assignments is listed here.

[Genes]
halTADL_2681: proteasome alpha subunit [K03432; EC 3.4.25.1]
halTADL_3109: proteasome alpha subunit [K03432; EC 3.4.25.1]
halTADL_2911: proteasome beta subunit [K03433; EC 3.4.25.1]

Name of this pathway: Proteasome - Halohasta litchfieldiae
KEGG pathway hae03050
Class: Genetic Information Processing > Folding, sorting and degradation
